Peptidoglycan biosynthesis in Microvirga flocculans

Class: Cell wall biogenesis. Proteins placed by automatic annotation (unreviewed entries).

Member: D-alanine--D-alanine ligase (EC 6.3.2.4). Genes: ddl (GGR34_000927, A0A7W6ID72), ddl (GGR34_001155, A0A7W6N7M5)
  2 D-alanine + ATP = D-alanyl-D-alanine + ADP + phosphate + H(+) [RHEA:11224]
Member: UDP-N-acetylmuramate dehydrogenase (EC 1.3.1.98). Genes: murB (GGR34_000926, A0A7W6ID64)
  UDP-N-acetyl-alpha-D-muramate + NADP(+) = UDP-N-acetyl-3-O-(1-carboxyvinyl)-alpha-D-glucosamine + NADPH + H(+) [RHEA:12248]
Member: glutamate racemase (EC 5.1.1.3). Genes: murI (GGR34_001429, A0A7W6N7L0)
  L-glutamate = D-glutamate [RHEA:12813]
Member: UDP-N-acetylmuramoyl-L-alanine--D-glutamate ligase (EC 6.3.2.9). Genes: murD (GGR34_000922, A0A7W6N746)
  UDP-N-acetyl-alpha-D-muramoyl-L-alanine + D-glutamate + ATP = UDP-N-acetyl-alpha-D-muramoyl-L-alanyl-D-glutamate + ADP + phosphate + H(+) [RHEA:16429]
Member: UDP-N-acetylglucosamine 1-carboxyvinyltransferase (EC 2.5.1.7). Genes: murA (GGR34_003487, A0A7W6N9K8)
  phosphoenolpyruvate + UDP-N-acetyl-alpha-D-glucosamine = UDP-N-acetyl-3-O-(1-carboxyvinyl)-alpha-D-glucosamine + phosphate [RHEA:18681]
Member: UDP-N-acetylmuramate--L-alanine ligase (EC 6.3.2.8). Genes: murC (GGR34_000925, A0A7W6ID66)
  UDP-N-acetyl-alpha-D-muramate + L-alanine + ATP = UDP-N-acetyl-alpha-D-muramoyl-L-alanine + ADP + phosphate + H(+) [RHEA:23372]
Member: UDP-N-acetylmuramoyl-L-alanyl-D-glutamate--2,6-diaminopimelate ligase (EC 6.3.2.13). Genes: murE (GGR34_000919, A0A7W6IEB3)
  UDP-N-acetyl-alpha-D-muramoyl-L-alanyl-D-glutamate + meso-2,6-diaminopimelate + ATP = UDP-N-acetyl-alpha-D-muramoyl-L-alanyl-gamma-D-glutamyl-meso-2,6-diaminopimelate + ADP + phosphate + H(+) [RHEA:23676]
Member: peptidoglycan glycosyltransferase (EC 2.4.99.28). Genes: GGR34_000395 (A0A7W6IC58), GGR34_002012 (A0A7W6IFH0), mtgA (GGR34_002329, A0A7W6IFS3), GGR34_003106 (A0A7W6IIA7), GGR34_003667 (A0A7W6N989), GGR34_003624 (A0A7W6N9X8)
  [GlcNAc-(1->4)-Mur2Ac(oyl-L-Ala-gamma-D-Glu-L-Lys-D-Ala-D-Ala)](n)-di-trans,octa-cis-undecaprenyl diphosphate + beta-D-GlcNAc-(1->4)-Mur2Ac(oyl-L-Ala-gamma-D-Glu-L-Lys-D-Ala-D-Ala)-di-trans,octa-cis-undecaprenyl diphosphate = [GlcNAc-(1->4)-Mur2Ac(oyl-L-Ala-gamma-D-Glu-L-Lys-D-Ala-D-Ala)](n+1)-di-trans,octa-cis-undecaprenyl diphosphate + di-trans,octa-cis-undecaprenyl diphosphate + H(+) [RHEA:23708]
Member: UDP-N-acetylmuramoyl-tripeptide--D-alanyl-D-alanine ligase (EC 6.3.2.10). Genes: murF (GGR34_000920, A0A7W6N7A9)
  D-alanyl-D-alanine + UDP-N-acetyl-alpha-D-muramoyl-L-alanyl-gamma-D-glutamyl-meso-2,6-diaminopimelate + ATP = UDP-N-acetyl-alpha-D-muramoyl-L-alanyl-gamma-D-glutamyl-meso-2,6-diaminopimeloyl-D-alanyl-D-alanine + ADP + phosphate + H(+) [RHEA:28374]
Member: phospho-N-acetylmuramoyl-pentapeptide-transferase (EC 2.7.8.13). Genes: mraY (GGR34_000921, A0A7W6N755)
  UDP-N-acetyl-alpha-D-muramoyl-L-alanyl-gamma-D-glutamyl-meso-2,6-diaminopimeloyl-D-alanyl-D-alanine + di-trans,octa-cis-undecaprenyl phosphate = di-trans,octa-cis-undecaprenyl diphospho-N-acetyl-alpha-D-muramoyl-L-alanyl-D-glutamyl-meso-2,6-diaminopimeloyl-D-alanyl-D-alanine + UMP [RHEA:28386]
Member: undecaprenyldiphospho-muramoylpentapeptide beta-N-acetylglucosaminyltransferase (EC 2.4.1.227). Genes: murG (GGR34_000924, A0A7W6ID92)
  di-trans,octa-cis-undecaprenyl diphospho-N-acetyl-alpha-D-muramoyl-L-alanyl-D-glutamyl-meso-2,6-diaminopimeloyl-D-alanyl-D-alanine + UDP-N-acetyl-alpha-D-glucosamine = di-trans,octa-cis-undecaprenyl diphospho-[N-acetyl-alpha-D-glucosaminyl-(1->4)]-N-acetyl-alpha-D-muramoyl-L-alanyl-D-glutamyl-meso-2,6-diaminopimeloyl-D-alanyl-D-alanine + UDP + H(+) [RHEA:31227]
Other members. Genes: GGR34_000116 (A0A7W6IBM4), GGR34_000561 (A0A7W6ICJ5), GGR34_001021 (A0A7W6IDF4), murJ (GGR34_000478, A0A7W6IDJ7), GGR34_001855 (A0A7W6IEY1), GGR34_001681 (A0A7W6IFP9), GGR34_002318 (A0A7W6IGD7), GGR34_002753 (A0A7W6IGG6), GGR34_002940 (A0A7W6IGV1), GGR34_003254 (A0A7W6IHH2), GGR34_003659 (A0A7W6II83), GGR34_001080 (A0A7W6N7K8), GGR34_001909 (A0A7W6N7M4), GGR34_001776 (A0A7W6N836), GGR34_002564 (A0A7W6N8X3), murJ (GGR34_003124, A0A7W6N965)
